Galactose metabolism in Paenibacillus albiflavus

Class: Carbohydrate metabolism. Proteins placed by automatic annotation (unreviewed entries).

Member: galactokinase (EC 2.7.1.6). Genes: galK (E0485_07345, A0A4R4EKR8)
  alpha-D-galactose + ATP = alpha-D-galactose 1-phosphate + ADP + H(+) [RHEA:13553]
Member: UDP-glucose--hexose-1-phosphate uridylyltransferase (EC 2.7.7.12). Genes: galT (E0485_07355, A0A4R4EI48)
  alpha-D-galactose 1-phosphate + UDP-alpha-D-glucose = alpha-D-glucose 1-phosphate + UDP-alpha-D-galactose [RHEA:13989]
Member: UDP-glucose 4-epimerase (EC 5.1.3.2). Genes: galE (E0485_07350, A0A4R4EGG3)
  UDP-alpha-D-glucose = UDP-alpha-D-galactose [RHEA:22168]
